Clusters of the STRING functional association network
Organism: Vibrio vulnificus
Each line gives the genes, then the name.

AIL69590.1, AIL69591.1, AIL69592.1, AIL70971.1, AIL70972.1, AIL70973.1 -> Mixed, incl. ABC transporter, substrate-binding protein, and ABC transporter, permease
AIL69199.1, AIL69200.1, AIL70184.1, AIL70185.1, AIL72858.1, AIL72859.1, AIL72860.1 -> Mixed, incl. Positive regulation of secretion, and PLD-like domain
AIL70320.1, AIL70734.1, AIL70735.1, AIL70741.1, AIL70760.1, AIL70764.1, AIL70765.1, AIL70766.1, AIL70767.1, AIL70768.1, AIL70780.1, AIL71092.1, AIL72830.1, AIL73160.1, AIL73502.1, AIL73503.1, AIL73504.1 -> Mixed, incl. Transposase activity, and AAA domain
AIL70320.1, AIL70741.1, AIL70760.1, AIL70780.1, AIL71092.1, AIL72830.1, AIL73160.1, AIL73502.1, AIL73503.1, AIL73504.1 -> Mixed, incl. AAA domain, and Gram-negative-bacterium-type cell wall biogenesis
AIL70320.1, AIL73160.1, AIL73502.1, AIL73503.1, AIL73504.1 -> AAA domain, and DNA-templated transcription, elongation
slmA, fldB, xerD, AIL69702.1, AIL69703.1, ftsK -> Mixed, incl. Chromosome partition, and DHH family
AIL70625.1, AIL70627.1, AIL70628.1, AIL70629.1, AIL73235.1, AIL73236.1 -> Mixed, incl. LonB-like, AAA domain, and HDOD domain
AIL70637.1, AIL70638.1, AIL70639.1, AIL70640.1, AIL70641.1, AIL70642.1, AIL70643.1, AIL70644.1, AIL70645.1, AIL70646.1, AIL70647.1, AIL72463.1, AIL72464.1, AIL72465.1, AIL72834.1, AIL72835.1, AIL72836.1, AIL72837.1, AIL72838.1, AIL72839.1, AIL72840.1, AIL72841.1, AIL72842.1, AIL72843.1, AIL72844.1, AIL72845.1, AIL72848.1, AIL72849.1, AIL72850.1, AIL72851.1, AIL72852.1, AIL72853.1, AIL72854.1, AIL72855.1, AIL72856.1, AIL72857.1, AIL72862.1, AIL72863.1, AIL72864.1, AIL72865.1, AIL72866.1, AIL72867.1 -> Mostly uncharacterized, incl. Toxin activity, and DNA replication initiation
AIL70637.1, AIL70638.1, AIL70639.1, AIL70640.1, AIL70641.1, AIL70642.1, AIL70643.1, AIL70644.1, AIL70645.1, AIL70646.1, AIL70647.1, AIL72834.1, AIL72835.1, AIL72836.1, AIL72837.1, AIL72838.1, AIL72839.1, AIL72840.1, AIL72841.1, AIL72842.1, AIL72843.1, AIL72844.1, AIL72845.1, AIL72848.1, AIL72849.1, AIL72850.1, AIL72851.1, AIL72852.1, AIL72853.1, AIL72854.1, AIL72855.1, AIL72856.1, AIL72857.1 -> Mostly uncharacterized, incl. Toxin activity, and DNA replication initiation
AIL70637.1, AIL70638.1, AIL70639.1, AIL70640.1, AIL70641.1, AIL70642.1, AIL70643.1, AIL70644.1, AIL70645.1, AIL70646.1, AIL70647.1, AIL72834.1, AIL72835.1, AIL72836.1, AIL72837.1, AIL72838.1, AIL72839.1, AIL72840.1, AIL72841.1, AIL72842.1, AIL72843.1, AIL72844.1 -> Mostly uncharacterized, incl. Toxin activity, and DNA replication initiation
AIL70638.1, AIL70639.1, AIL70642.1, AIL70643.1, AIL70644.1, AIL70645.1, AIL70646.1 -> Mixed, incl. Toxin activity, and DNA replication initiation
AIL72834.1, AIL72835.1, AIL72836.1, AIL72837.1, AIL72838.1, AIL72839.1, AIL72840.1, AIL72841.1, AIL72842.1, AIL72843.1, AIL72844.1 -> Mostly uncharacterized, incl. Zonular occludens toxin (Zot), and Replication initiation factor
AIL72835.1, AIL72836.1, AIL72837.1, AIL72838.1, AIL72839.1 -> Mixed, incl. Zonular occludens toxin (Zot)
AIL72840.1, AIL72841.1, AIL72842.1, AIL72843.1, AIL72844.1 -> Mixed, incl. Replication initiation factor, and Helix-turn-helix XRE-family like proteins
AIL72848.1, AIL72849.1, AIL72850.1, AIL72851.1, AIL72852.1, AIL72853.1, AIL72854.1, AIL72855.1, AIL72856.1, AIL72857.1 -> Mixed, incl. Zonular occludens toxin (Zot), and Replication initiation factor
AIL72848.1, AIL72849.1, AIL72850.1, AIL72851.1, AIL72852.1 -> Mixed, incl. Replication initiation factor
AIL72863.1, AIL72864.1, AIL72865.1, AIL72866.1, AIL72867.1 -> Mixed, incl. Helix-turn-helix XRE-family like proteins, and Intramolecular oxidoreductase activity, interconverting aldoses and ketoses
AIL69201.1, AIL69202.1, ftsE, ftsX, mpl, murA, AIL69645.1, mraW, ftsL, ftsI, murE, murF, mraY, murD, ftsW, murG, murC, ftsQ, ftsA, ftsZ, AIL69737.1, AIL69738.1, AIL69739.1, AIL69740.1, trpR, AIL69930.1, lipA, lipB, AIL69933.1, AIL69934.1, rlpA, rodA, mrdA, rlmH, rsfS, alaA, AIL70285.1, mltG, AIL70289.1, AIL70324.1, AIL71514.1, AIL71517.1, AIL71546.1, ftsB, AIL71756.1, alr, mrcA, AIL71874.1, AIL71887.1, murB, AIL72489.1, AIL72533.1, AIL72571.1, AIL72639.1, AIL72640.1, ddl, alr-2 -> Mixed, incl. Cell wall organization, and Cell division site
AIL70630.1, AIL70631.1, AIL70632.1, AIL70633.1, AIL70634.1 -> Mixed, incl. Intramolecular oxidoreductase activity, interconverting aldoses and ketoses
AIL69201.1, AIL69202.1, ftsE, ftsX, mpl, murA, AIL69645.1, mraW, ftsL, ftsI, murE, murF, mraY, murD, ftsW, murG, murC, ftsQ, ftsA, ftsZ, AIL69737.1, AIL69738.1, AIL69739.1, AIL69740.1, trpR, AIL69930.1, lipA, lipB, AIL69933.1, AIL69934.1, rlpA, rodA, mrdA, rlmH, rsfS, alaA, AIL70324.1, AIL71514.1, AIL71517.1, AIL71546.1, ftsB, AIL71756.1, alr, mrcA, AIL71874.1, AIL71887.1, murB, AIL72489.1, AIL72533.1, AIL72571.1, ddl, alr-2 -> Mixed, incl. Peptidoglycan biosynthesis, and Cell division site
AIL69201.1, AIL69202.1, ftsE, ftsX, mpl, murA, AIL69645.1, mraW, ftsL, ftsI, murE, murF, mraY, murD, ftsW, murG, murC, ftsQ, ftsA, ftsZ, AIL69930.1, lipA, lipB, AIL69933.1, AIL69934.1, rlpA, rodA, mrdA, rlmH, rsfS, alaA, AIL70324.1, AIL71514.1, AIL71517.1, AIL71546.1, ftsB, AIL71756.1, alr, mrcA, AIL71874.1, AIL71887.1, murB, AIL72489.1, AIL72533.1, AIL72571.1, ddl, alr-2 -> Mixed, incl. Peptidoglycan biosynthesis, and Cell division site
mpl, murA, AIL69645.1, mraW, ftsL, ftsI, murE, murF, mraY, murD, ftsW, murG, murC, ftsQ, ftsA, ftsZ, AIL69930.1, lipA, lipB, AIL69933.1, AIL69934.1, rlpA, rodA, mrdA, rlmH, rsfS, alaA, AIL70324.1, AIL71514.1, AIL71546.1, ftsB, AIL71756.1, alr, mrcA, murB, AIL72533.1, ddl, alr-2 -> Peptidoglycan biosynthesis, and Cell division site
mpl, murA, AIL69645.1, mraW, ftsL, ftsI, murE, murF, mraY, murD, ftsW, murG, murC, ftsQ, ftsA, ftsZ, alaA, AIL70324.1, ftsB, AIL71756.1, alr, murB, ddl, alr-2 -> Peptidoglycan synthesis, and Reproduction
mpl, murA, mraW, ftsL, ftsI, murE, murF, mraY, murD, ftsW, murG, murC, ftsQ, ftsA, ftsZ, ftsB, murB -> Peptidoglycan synthesis, and Reproduction
AIL71693.1, AIL71694.1, AIL71695.1, AIL71697.1, AIL71698.1 -> Uncharacterized
AIL69361.1, AIL69362.1, AIL69363.1, AIL69364.1, AIL69365.1, AIL69366.1 -> Uncharacterized
mraW, ftsI, murE, murF, mraY, murD, ftsW, murG, murC, ftsA, ftsZ -> Peptidoglycan synthesis, and rRNA (cytosine) methyltransferase activity
murE, murF, mraY, murD, murG, murC -> Mur ligase, central, and Glycosylation
alaA, AIL70324.1, AIL71756.1, alr, ddl, alr-2 -> D-Alanine metabolism, and Microbody
AIL69930.1, lipA, lipB, AIL69933.1, AIL69934.1, rlpA, rodA, mrdA, rlmH, rsfS, AIL71514.1, AIL71546.1, mrcA, AIL72533.1 -> Mixed, incl. Beta-lactamase/transpeptidase-like, and Lipoic acid metabolism
rlpA, rodA, mrdA, rlmH, rsfS -> Mixed, incl. Cell cycle protein, and RlpA-like domain superfamily
AIL69934.1, AIL71514.1, AIL71546.1, mrcA, AIL72533.1 -> Beta-lactamase/transpeptidase-like
AIL71517.1, AIL71874.1, AIL71887.1, AIL72489.1, AIL72571.1 -> Peptidase M23
AIL69737.1, AIL69738.1, AIL69739.1, AIL69740.1, trpR -> Mixed, incl. Trp repressor/replication initiator, and Negative regulation of translational elongation
AIL70285.1, mltG, AIL70289.1, AIL72639.1, AIL72640.1 -> Mixed, incl. Aminotransferase class IV, and Uncharacterised hydrolase TatD-type
AIL71888.1, AIL71889.1, AIL71890.1, epmA, efp, AIL71898.1, AIL71899.1 -> Mixed, incl. VanZ-like, and MgtC family
